L-cysteine biosynthesis in Litorivita pollutaquae

Class: Amino-acid biosynthesis. Proteins placed by automatic annotation (unreviewed entries).

Sub-pathway: L-cysteine from L-serine
Step 1 of 2: serine O-acetyltransferase (EC 2.3.1.30). Genes: cysE (DI396_00885, A0A2V4NEH4)
  L-serine + acetyl-CoA = O-acetyl-L-serine + CoA [RHEA:24560]
